Organism: Streptomyces griseus subsp. griseus NBRC 13350. Proteins placed by automatic annotation (unreviewed entries).

Sub-pathway: 2-oxobutanoate from pyruvate
Step 1 of 3: (R)-citramalate synthase (EC 2.3.3.21). Genes: SGR_1979 (B1VZ53)
  pyruvate + acetyl-CoA + H2O = (3R)-citramalate + CoA + H(+) [RHEA:19045]

Sub-pathway: L-isoleucine from 2-oxobutanoate
Step 1 of 4: acetolactate synthase (EC 2.2.1.6). Genes: SGR_1999 (B1VZ73), SGR_2000 (B1VZ74)
  2 pyruvate + H(+) = (2S)-2-acetolactate + CO2 [RHEA:25249]
Step 4 of 4: branched-chain-amino-acid transaminase (EC 2.6.1.42). Genes: SGR_1982 (B1VZ56)
  L-valine + 2-oxoglutarate = 3-methyl-2-oxobutanoate + L-glutamate [RHEA:24813]
  L-leucine + 2-oxoglutarate = 4-methyl-2-oxopentanoate + L-glutamate [RHEA:18321]
  L-isoleucine + 2-oxoglutarate = (S)-3-methyl-2-oxopentanoate + L-glutamate [RHEA:24801]

Pathway: L-isoleucine biosynthesis (amino-acid biosynthesis) in Streptomyces griseus subsp. griseus NBRC 13350.
